Cysteine biosynthesis in Paenacidovorax monticola KACC 19171

Genome GCF_014489595.1 (Betaproteobacteria); 6 of 8 orthologous groups present.

- CysN, Sulfate adenylyltransferase large subunit (COG2895; EC 2.7.7.4): H9L24_RS02975 (WP_246483689.1, 452 aa), H9L24_RS19370 (WP_246483753.1, 608 aa)
  sulfate + ATP + H(+) = adenosine 5'-phosphosulfate + diphosphate
- CysC, Adenylylsulfate kinase (COG0529; EC 2.7.1.25): H9L24_RS16375 (WP_187735546.1, 131 aa), H9L24_RS19370 (WP_246483753.1, 608 aa)
  adenosine 5'-phosphosulfate + ATP = 3'-phosphoadenylyl sulfate + ADP + H(+)
- CysH, Phosphoadenylyl sulfate (PAPS) reductase (COG0175; EC 1.8.4.8): H9L24_RS02980 (WP_187736924.1, 310 aa), H9L24_RS02985 (WP_187736925.1, 207 aa), H9L24_RS19375 (WP_281399083.1, 435 aa)
  [thioredoxin]-disulfide + sulfite + adenosine 3',5'-bisphosphate + 2 H(+) = [thioredoxin]-dithiol + 3'-phosphoadenylyl sulfate
- CysI, Sulfite reductase beta subunit (hemoprotein) (COG0155; EC 1.8.1.2): H9L24_RS02995 (WP_187736927.1, 608 aa)
  hydrogen sulfide + 3 NADP(+) + 3 H2O = sulfite + 3 NADPH + 4 H(+)
- CysE, Serine acetyltransferase (COG1045; EC 2.3.1.30): H9L24_RS06335 (WP_187737436.1, 320 aa), H9L24_RS09500 (WP_187737933.1, 198 aa)
  L-serine + acetyl-CoA = O-acetyl-L-serine + CoA
- CysK, Cysteine synthase (COG0031; EC 2.5.1.47): H9L24_RS09005 (WP_187737852.1, 353 aa), H9L24_RS12310 (WP_187734904.1, 305 aa)
  O-acetyl-L-serine + hydrogen sulfide = L-cysteine + acetate
Not found in this genome: MET3 (COG2046), CysJ (COG0369)
